partial TCA cycle (obligate autotrophs) in Chlorella ohadii
Subsystem of Chlorella Ohadii GEM (fayazsoleymani/c_ohadii_GEM), a genome-scale metabolic model of Chlorella ohadii. It holds 10 reactions and 19 genes.
The model file names no subsystems; reactions are grouped by the subsystem or pathway that their identifiers have in BiGG, VMH, KEGG or MetaCyc, so a group may be only a fragment of its pathway.

1. 1-18:3-2-18:2-monogalactosyldiacylglycerol desaturase, EC 1.14.99.35
   1-18:3-2-18:2-monogalactosyldiacylglycerol + 2 Reduced-ferredoxins + 2 H+ + oxygen → 1-18:3-2-18:3-monogalactosyldiacylglycerol + 2 Oxidized-ferredoxins + 2 H2O  (thylakoidPlastid)
   Genes: KAI7841385.1

2. glycoprotein endo-alpha-1,2-mannosidase, EC 3.2.1.130
   H2O + GlcMan9GlcNAc2-proteins → D-glucosyl-alpha(1rarr3)- alpha-D-mannose + Man8-GlcNAc2-protein-A123B12  (cytoplasm)
   Genes: KAI7837064.1

3. spermidine:eIF5A lysine 4-aminobutyltransferase (propane-1,3-diamine-forming);deoxyhypusine synthase, EC 2.5.1.46
   EIF5A-LYSINE [cytoplasm] + spermidine [cytoplasm] + 2.12552e-05 prot_KAI7841107.1 [0] → propane-1,3-diamine [cytoplasm] + CPD-9973 [cytoplasm] + H+ [cytoplasm]
   Genes: KAI7843986.1

4. tRXN_CPD1F-118_cy_ch
   alpha-carotene [cytoplasm] → alpha-carotene [chloroplast]

5. tRXN_C05759_mi_ch
   3-Oxotetradecanoyl-[acp] [mitochondrion] → 3-Oxotetradecanoyl-[acp] [chloroplast]

6. beta-carbonic anhydrase;carbonate dehydratase, EC 4.2.1.1
   CO2 + H2O → H+ + hydrogencarbonate  (cytoplasm)
   Genes: KAI7838875.1 or KAI7839446.1 or KAI7846013.1 or KAI7846014.1

7. phosphoenolpyruvate carboxylase, EC 4.1.1.31
   phosphoenolpyruvate [cytoplasm] + hydrogencarbonate [cytoplasm] → pmet_PEPCARBOX-RXN [0]
   Genes: KAI7846334.1 or KAI7840424.1 or KAI7840423.1

8. tRXN_GLYCEROL-3P_mi_ch
   sn-glycerol 3-phosphate [mitochondrion] → sn-glycerol 3-phosphate [chloroplast] Closed in the default model.

9. 3oxoacyl-acp synthase (c18:0)
   Malonyl-[acyl-carrier protein] + hexadecanoyl-acp → 3-oxo-stearoyl-ACPs + Acyl-carrier protein + CO2  (cytoplasm)
   Genes: KAI7840743.1 or (KAI7839836.1 and KAI7841988.1) or KAI7838733.1 or KAI7840744.1 or KAI7836640.1 or KAI7844434.1 Closed in the default model.

10. serine hydroxymethyltransferase;5,10-methylenetetrahydrofolate:glycine hydroxymethyltransferase_cytoplasm
   L-serine + THF-GLU-N → glycine + METHYLENE-THF-GLU-N + H2O  (cytoplasm)
   Genes: KAI7836287.1 or KAI7844416.1 Closed in the default model.